A KEGG organism pathway
Organism: Streptomyces genisteinicus (Prokaryotes > Bacteria > Actinomycetota > Streptomyces)
Genes are placed on KEGG's reference pathway by orthology. The organism may not use every step.

Reactions:
Anthranilate => Anthraniloyl-CoA. ATP + Anthranilate + CoA <=> AMP + Diphosphate + Anthraniloyl-CoA (R00982, EC 6.2.1.32). Catalysed by 2-aminobenzoate-CoA ligase: IAG43_25340.
Anthraniloyl-CoA => 2-Amino-5-oxocyclohex-1-enecarbonyl-CoA. Anthraniloyl-CoA + Oxygen + 2 NADH + 2 H+ <=> 2-Amino-5-oxocyclohex-1-enecarbonyl-CoA + H2O + 2 NAD+ (R03998, EC 1.14.13.40). Catalysed by anthraniloyl-CoA monooxygenase: IAG43_25330.
Anthraniloyl-CoA => 2-Amino-5-oxocyclohex-1-enecarbonyl-CoA. Anthraniloyl-CoA + Oxygen + 2 NADPH + 2 H+ <=> 2-Amino-5-oxocyclohex-1-enecarbonyl-CoA + H2O + 2 NADP+ (R03999, EC 1.14.13.40). Catalysed by anthraniloyl-CoA monooxygenase: IAG43_25330.
Benzoyl phosphate => Benzoate. Benzoyl phosphate + H2O <=> Benzoate + Orthophosphate (R01421, EC 3.6.1.7). Catalysed by acylphosphatase: IAG43_23090.
Phenol => 4-Hydroxybenzoate. 4-Hydroxybenzoate <=> Phenol + CO2 (R01238, EC 4.1.1.61). Catalysed by flavin prenyltransferase: IAG43_18185.
Crotonoyl-CoA => (S)-3-Hydroxybutanoyl-CoA. (S)-3-Hydroxybutanoyl-CoA <=> Crotonoyl-CoA + H2O (R03026, EC 4.2.1.17). Catalysed by enoyl-CoA hydratase: IAG43_13465, IAG43_02305.
Benzamide => Benzoate. Benzamide + H2O <=> Benzoate + Ammonia (R05590, EC 3.5.1.4). Catalysed by amidase: IAG43_15880, IAG43_26705.

This pathway is Aminobenzoate degradation - Streptomyces genisteinicus.
KEGG pathway sgj00627
Class: Metabolism > Xenobiotics biodegradation and metabolism
